MapMan bin: Cell division > DNA replication > organelle machinery > genome stability maintenance > RecA-activity effector (RadA)
Species: Zea mays
Database: MapMan bin assignment (MapMan store resource 537)
Identifier: 13.1.6.8.4
Parent bin: Cell division > DNA replication > organelle machinery > genome stability maintenance

Genes assigned to this bin (1):
- LOC100384790 (uncharacterized LOC100384790)
